MapMan bin: Phytohormone action > jasmonic acid > biosynthesis > 13-lipoxygenase (LOX)
Species: Arabidopsis thaliana
Database: MapMan bin assignment (PLAZA 5.0)
Identifier: 11.7.1.2
Parent bin: Phytohormone action > jasmonic acid > biosynthesis

Genes assigned to this bin (4):
LOX2, LOX3, LOX4, LOX6
